L-serine biosynthesis in Enterococcus thailandicus

Class: Amino-acid biosynthesis. Proteins placed by automatic annotation (unreviewed entries).

Sub-pathway: L-serine from 3-phospho-D-glycerate
Step 1 of 3: phosphoglycerate dehydrogenase (EC 1.1.1.95); 2-oxoglutarate reductase (EC 1.1.1.399). Genes: A6E74_05145 (A0A179ES87)
  (2R)-3-phosphoglycerate + NAD(+) = 3-phosphooxypyruvate + NADH + H(+) [RHEA:12641]
  (R)-2-hydroxyglutarate + NAD(+) = 2-oxoglutarate + NADH + H(+) [RHEA:49612]
